Organism: Bos taurus
EC: 2.7.7.9
Copies in the complex: 8

Function
Plays a central role as a glucosyl donor in cellular metabolic pathways.

Reactions catalysed
Glucose 1-phosphate + Uridine triphosphate => Uridine diphosphate glucose + Pyrophosphate
Uridine diphosphate glucose + Pyrophosphate => Glucose 1-phosphate + Uridine triphosphate

Enzyme or complex: UTP--glucose-1-phosphate uridylyltransferase (UGP2, UniProt Q17QU0)